Starch and sucrose metabolism - Anolis sagrei ordinatus (Brown anole)
KEGG pathway asao00500
Organism: Anolis sagrei ordinatus (Brown anole) (Eukaryotes > Animals > Reptiles > Squamata)
The steps and any description are KEGG's general ones. This genome's genes are matched to them by orthology.
Class: Metabolism > Carbohydrate metabolism

## Glycogen biosynthesis, glucose-1P => glycogen/starch (module M00854, complete in this genome)
1. D-Glucose 1-phosphate => UDP-glucose. UTP + D-Glucose 1-phosphate <=> Diphosphate + UDP-glucose (R00289, EC 2.7.7.9). Catalysed by UTP--glucose-1-phosphate uridylyltransferase: UGP2 (132780756).
2. UDP-glucose => Amylose. UDP-glucose + Amylose <=> UDP + Amylose (R00292, EC 2.4.1.11). Catalysed by glycogen synthase: GYS2 (132775706), GYS1 (132777945); glycogenin: GYG1 (132770611), GYG2 (132771642).
3. From the substrate of step 1: D-Glucose 1-phosphate => ADP-glucose. Reaction R00948. No gene is listed for this step.
4. ADP-glucose => Amylose. Reaction R02421. No gene is listed for this step.
5. Amylose <=> Starch (R02110, EC 2.4.1.18). Catalysed by 1,4-alpha-glucan branching enzyme: GBE1 (132771941).

## Further reactions
* Starch => D-Glucose 1-phosphate. Starch + Orthophosphate <=> Amylose + D-Glucose 1-phosphate (R02111, EC 2.4.1.1). Catalysed by glycogen phosphorylase: PYGL (132760836), PYGB (132761559), PYGM (132764438); glycogen debranching enzyme: AGL (132774134).
* D-Glucose => D-Glucose 6-phosphate. ATP + D-Glucose <=> ADP + D-Glucose 6-phosphate (R00299, EC 2.7.1.1, 2.7.1.2). Catalysed by hexokinase: HK3 (132769040), HK1 (132771182), 132771183, 132782339; glucokinase: GCK (132782762).
* D-Glucose 6-phosphate => D-Glucose. D-Glucose 6-phosphate + H2O <=> D-Glucose + Orthophosphate (R00303, EC 3.1.3.9). Catalysed by glucose-6-phosphatase: G6PC2 (132761940), G6PC3 (132778123), 132778374, 132778377.
* alpha,alpha-Trehalose => D-Glucose. alpha,alpha-Trehalose + H2O <=> 2 D-Glucose (R00010, EC 3.2.1.28). Catalysed by alpha,alpha-trehalase: TREH (132782462).
* D-Glucose 6-phosphate <=> D-Fructose 6-phosphate (R00771, EC 5.3.1.9). Catalysed by glucose-6-phosphate isomerase: GPI (132782959).
* Cellobiose => D-Glucose. Cellobiose + H2O <=> 2 D-Glucose (R00306, EC 3.2.1.21). Catalysed by beta-glucosidase: 132781454; beta-glucosidase: 132776348.
* Cellodextrin => Cellobiose + D-Glucose. Cellodextrin + (n-2) H2O <=> (n-2) D-Glucose + Cellobiose (R02887, EC 3.2.1.21). Catalysed by beta-glucosidase: 132781454; beta-glucosidase: 132776348.
* Starch => D-Glucose. Starch + H2O <=> D-Glucose + Starch (R01790, EC 3.2.1.3). Catalysed by maltase-glucoamylase: SI (132770538).
* Starch <=> Dextrin + Maltose (R02112, EC 3.2.1.1). Catalysed by alpha-amylase: 132774192, 132774193.
* Maltose => D-Glucose. Maltose + H2O <=> 2 D-Glucose (R00028, EC 3.2.1.20). Catalysed by alpha-glucosidase: 132777231; maltase-glucoamylase: SI; lysosomal alpha-glucosidase: GAA (132768444), 132782142; neutral alpha-glucosidase C: GANC (132766566).
* Dextrin => D-Glucose. Dextrin + H2O <=> D-Glucose + Dextrin (R01791, EC 3.2.1.3). Catalysed by maltase-glucoamylase: SI.
* Maltodextrin => Maltose. Maltodextrin + H2O <=> Maltose (R11262, EC 3.2.1.1). Catalysed by alpha-amylase: 132774192, 132774193.
* UDP-glucose => D-Glucose 1-phosphate. UDP-glucose + H2O <=> UMP + D-Glucose 1-phosphate (R00287, EC 3.6.1.9). Catalysed by ectonucleotide pyrophosphatase/phosphodiesterase family member 1/3: ENPP3 (132760973), ENPP1 (132760974).
* Sucrose => D-Glucose + D-Fructose. Sucrose + H2O <=> D-Fructose + D-Glucose (R00801, EC 3.2.1.20). Catalysed by alpha-glucosidase: 132777231; maltase-glucoamylase: SI; lysosomal alpha-glucosidase: GAA, 132782142; neutral alpha-glucosidase C: GANC.
* D-Fructose => D-Fructose 6-phosphate. ATP + D-Fructose <=> ADP + D-Fructose 6-phosphate (R00760, EC 2.7.1.1). Catalysed by hexokinase: HK3, HK1, 132771183, 132782339.
* beta-D-Glucoside => D-Glucose. beta-D-Glucoside + H2O <=> D-Glucose + ROH (R03527, EC 3.2.1.21). Catalysed by beta-glucosidase: 132781454; beta-glucosidase: 132776348.

## Other genes on the map
* PGM2 (132776326): phosphopentomutase [K15779; EC 5.4.2.2, 5.4.2.7]

## Modules complete in this genome
* Glycogen degradation, glycogen => glucose-6P (M00855)
* Glycogen biosynthesis, glucose-1P => glycogen/starch (M00854)
